PpGpp biosynthesis in Pseudomonas orientalis

Class: Purine metabolism. Proteins placed by automatic annotation (unreviewed entries).

Sub-pathway: ppGpp from GDP
Step 1 of 1: guanosine-3',5'-bis(diphosphate) 3'-diphosphatase (EC 3.1.7.2). Genes: SAMN04490197_3580 (A0A0R2ZZK8)
  guanosine 3',5'-bis(diphosphate) + H2O = GDP + diphosphate + H(+) [RHEA:14253]
